Organism: Setaria viridis
Source: MapMan bin assignment (PLAZA 5.0)

Genes assigned to this bin (2):
- LOC117837964 (cullin-3A)
- LOC117859698 (cullin-3A)

MapMan bin: Protein homeostasis > ubiquitin-proteasome system > ubiquitin-fold protein conjugation > Cullin-based ubiquitylation complexes > CUL3-BTB E3 ubiquitin ligase complexes > scaffold component CUL3
Identifier: 19.2.2.8.2.1
Parent bin: Protein homeostasis > ubiquitin-proteasome system > ubiquitin-fold protein conjugation > Cullin-based ubiquitylation complexes > CUL3-BTB E3 ubiquitin ligase complexes
